Cholesterol biosynthesis in Cnemophilus loriae

Class: Steroid biosynthesis. Proteins placed by automatic annotation (unreviewed entries).

Member: Delta(14)-sterol reductase (EC 1.3.1.70). Genes: Lbr (CNELOR_R02204, A0A7K8B2Z5)
  4,4-dimethyl-5alpha-cholesta-8,24-dien-3beta-ol + NADP(+) = 4,4-dimethyl-5alpha-cholesta-8,14,24-trien-3beta-ol + NADPH + H(+) [RHEA:18561]
  4,4-dimethyl-8,14-cholestadien-3beta-ol + NADPH + H(+) = 4,4-dimethyl-5alpha-cholest-8-en-3beta-ol + NADP(+) [RHEA:46812]
  5alpha-cholest-8,14-dien-3beta-ol + NADPH + H(+) = 5alpha-cholest-8-en-3beta-ol + NADP(+) [RHEA:46456]
Member: diphosphomevalonate decarboxylase (EC 4.1.1.33). Genes: Mvd (CNELOR_R06815, A0A7K8ACW9)
  (R)-5-diphosphomevalonate + ATP = isopentenyl diphosphate + ADP + CO2 + phosphate [RHEA:23732]
Member: 7-dehydrocholesterol reductase (EC 1.3.1.21). Genes: Dhcr7 (CNELOR_R02722, A0A7K8BAC8)
  cholesterol + NADP(+) = 7-dehydrocholesterol + NADPH + H(+) [RHEA:23984]
  7-dehydrodesmosterol + NADPH + H(+) = desmosterol + NADP(+) [RHEA:46740]
